Methionine biosynthesis in Streptobacillus moniliformis DSM 12112

Genome GCF_000024565.1 (Fusobacteriota); 1 of 10 orthologous groups present.

- MetK, S-adenosylmethionine synthetase (COG0192; EC 2.5.1.6): SMON_RS02105 (WP_105874377.1, 384 aa)
  L-methionine + ATP + H2O = S-adenosyl-L-methionine + phosphate + diphosphate
Not found in this genome: ThrA (COG0460), MetA (COG1897), MetC (COG0626), MET2 (COG2021), MET17 (COG2873), MetE (COG0620), MetH1 (COG0646), MetH2 (COG1410), MetK2 (COG1812)
